Pathway: Integrated stress response (ISR) signaling pathway - Eutrema salsugineum (saltwater cress)
KEGG pathway eus04156
Organism: Eutrema salsugineum (saltwater cress) (Eukaryotes > Plants > Eudicots > Mustard family)
Derived from the reference map by orthology, which does not show that the pathway is active here.
Class: Cellular Processes > Cell growth and death

Genes
  EUTSA_v10009566mg: hypothetical protein [K09490; EC 5.6.1.10]
  EUTSA_v10012896mg: hypothetical protein [K09490; EC 5.6.1.10]
  EUTSA_v10027674mg: hypothetical protein [K09490; EC 5.6.1.10]
  EUTSA_v10028192mg: hypothetical protein [K09490; EC 5.6.1.10]
  EUTSA_v10005755mg: hypothetical protein [K16196; EC 2.7.11.1]
  EUTSA_v10006314mg: hypothetical protein [K08341]
  EUTSA_v10009130mg: hypothetical protein [K08341]
  EUTSA_v10021784mg: hypothetical protein [K08341]
  EUTSA_v10021792mg: hypothetical protein [K08341]
  EUTSA_v10023763mg: hypothetical protein [K08341]
  EUTSA_v10026531mg: hypothetical protein [K08341]
  EUTSA_v10026582mg: hypothetical protein [K08341]
  EUTSA_v10027158mg: hypothetical protein [K08341]
  EUTSA_v10029077mg: hypothetical protein [K08341]
  EUTSA_v10002229mg: hypothetical protein [K04079]
  EUTSA_v10012817mg: hypothetical protein [K04079]
  EUTSA_v10012832mg: hypothetical protein [K04079]
  EUTSA_v10024561mg: hypothetical protein [K04079]
  EUTSA_v10024564mg: hypothetical protein [K04079]
  EUTSA_v10013554mg: hypothetical protein [K23010; EC 3.4.24.-]
  EUTSA_v10003617mg: hypothetical protein [K08675; EC 3.4.21.53]
  EUTSA_v10016882mg: hypothetical protein [K03237]
  EUTSA_v10014385mg: hypothetical protein [K03238]
  EUTSA_v10014626mg: hypothetical protein [K03238]
  EUTSA_v10022299mg: hypothetical protein [K03238]
  EUTSA_v10000157mg: hypothetical protein [K03242]
  EUTSA_v10007562mg: hypothetical protein [K03242]
  EUTSA_v10023030mg: hypothetical protein [K03242]
  EUTSA_v10011350mg: hypothetical protein [K03239]
  EUTSA_v10018714mg: hypothetical protein [K03239]
  EUTSA_v10007798mg: hypothetical protein [K03754]
  EUTSA_v10013503mg: hypothetical protein [K03241]
  EUTSA_v10011298mg: hypothetical protein [K03680]
  EUTSA_v10027687mg: hypothetical protein [K03680]
  EUTSA_v10016297mg: hypothetical protein [K03240]
  trnM-CAT (ASK66_gt012): tRNA-Met [K14230]
  trnM-CAT (ASK66_gt017): tRNA-Met [K14230]
  trnI-CAT (ASK66_gt020): tRNA-Met [K14230]
  trnI-CAT (ASK66_gt030): tRNA-Met [K14230]
  EUTSA_v10002613mg: hypothetical protein [K06269; EC 3.1.3.16]
  EUTSA_v10003247mg: hypothetical protein [K06269; EC 3.1.3.16]
  EUTSA_v10004612mg: hypothetical protein [K06269; EC 3.1.3.16]
  EUTSA_v10014165mg: hypothetical protein [K06269; EC 3.1.3.16]
  EUTSA_v10016946mg: hypothetical protein [K06269; EC 3.1.3.16]
  EUTSA_v10016951mg: hypothetical protein [K06269; EC 3.1.3.16]
  EUTSA_v10021158mg: hypothetical protein [K06269; EC 3.1.3.16]
  EUTSA_v10023593mg: hypothetical protein [K06269; EC 3.1.3.16]
  EUTSA_v10028803mg: hypothetical protein [K06269; EC 3.1.3.16]
  EUTSA_v10012864mg: hypothetical protein [K04043]
  EUTSA_v10012866mg: hypothetical protein [K04043]
  EUTSA_v10024591mg: hypothetical protein [K04043]
  EUTSA_v10007125mg: hypothetical protein [K04077; EC 5.6.1.7]
  EUTSA_v10011330mg: hypothetical protein [K04077; EC 5.6.1.7]
  EUTSA_v10013030mg: hypothetical protein [K04077; EC 5.6.1.7]
  EUTSA_v10013085mg: hypothetical protein [K04077; EC 5.6.1.7]
  EUTSA_v10016425mg: hypothetical protein [K04077; EC 5.6.1.7]
  EUTSA_v10016427mg: hypothetical protein [K04077; EC 5.6.1.7]
  EUTSA_v10016532mg: hypothetical protein [K04077; EC 5.6.1.7]
  EUTSA_v10020346mg: hypothetical protein [K04077; EC 5.6.1.7]
  EUTSA_v10020386mg: hypothetical protein [K04077; EC 5.6.1.7]
  EUTSA_v10011174mg: hypothetical protein [K07203; EC 2.7.11.1]
  EUTSA_v10012449mg: hypothetical protein [K07204]
  EUTSA_v10019904mg: hypothetical protein [K07204]
  EUTSA_v10021207mg: hypothetical protein [K08266]
  EUTSA_v10010098mg: hypothetical protein [K11137]
  EUTSA_v10018016mg: hypothetical protein [K20403]
